A KEGG organism pathway
Organism: Mariluticola halotolerans (Prokaryotes > Bacteria > Alphaproteobacteria > Mariluticola)
Genes are placed on KEGG's reference pathway by orthology. The organism may not use every step.

Reaction sequence 1 (genes listed for only part of it):
1. Tetrahydrofolate <=> 5,10-Methylenetetrahydrofolate. 5,10-Methylenetetrahydrofolate + Glycine + H2O <=> Tetrahydrofolate + L-Serine (R00945, EC 2.1.2.1). Catalysed by glycine hydroxymethyltransferase: L1P08_06610.
2. 5,10-Methylenetetrahydrofolate <=> 5,10-Methenyltetrahydrofolate. 5,10-Methylenetetrahydrofolate + NADP+ <=> 5,10-Methenyltetrahydrofolate + NADPH (R01220, EC 1.5.1.5). Catalysed by methylenetetrahydrofolate dehydrogenase (NADP+) / methenyltetrahydrofolate cyclohydrolase: folD (L1P08_03225).
3. 5,10-Methenyltetrahydrofolate <=> 10-Formyltetrahydrofolate. 5,10-Methenyltetrahydrofolate + H2O <=> 10-Formyltetrahydrofolate + H+ (R01655, EC 3.5.4.9). Catalysed by methylenetetrahydrofolate dehydrogenase (NADP+) / methenyltetrahydrofolate cyclohydrolase: folD.
4. 10-Formyltetrahydrofolate <=> Tetrahydrofolate. Reaction R00943. No gene is listed for this step.

Further reactions:
* Tetrahydrofolate <=> 5,10-Methylenetetrahydrofolate. [Protein]-S8-aminomethyldihydrolipoyllysine + Tetrahydrofolate <=> Dihydrolipoylprotein + 5,10-Methylenetetrahydrofolate + Ammonia (R04125, EC 2.1.2.10). Catalysed by glycine cleavage system T protein (aminomethyltransferase): gcvT (L1P08_07615).
* 5,10-Methylenetetrahydrofolate <=> Dihydrofolate. dUMP + 5,10-Methylenetetrahydrofolate <=> Dihydrofolate + dTMP (R02101, EC 2.1.1.45). Catalysed by thymidylate synthase: L1P08_01180.
* Dihydrofolate <=> Tetrahydrofolate. Tetrahydrofolate + NAD+ <=> Dihydrofolate + NADH + H+ (R00936, EC 1.5.1.3). Catalysed by dihydrofolate reductase: L1P08_01190.
* Dihydrofolate <=> Tetrahydrofolate. Tetrahydrofolate + NADP+ <=> Dihydrofolate + NADPH + H+ (R00939, EC 1.5.1.3). Catalysed by dihydrofolate reductase: L1P08_01190.
* 5,10-Methylenetetrahydrofolate => 5-Methyltetrahydrofolate. 5-Methyltetrahydrofolate + NAD+ <=> 5,10-Methylenetetrahydrofolate + NADH + H+ (R07168, EC 1.5.1.54). Catalysed by methylenetetrahydrofolate reductase (NADH): metF (L1P08_00950).
* 5,10-Methenyltetrahydrofolate => Folinic acid. Folinic acid <=> 5,10-Methenyltetrahydrofolate + H2O (R02300, EC 2.1.2.10). Catalysed by glycine cleavage system T protein (aminomethyltransferase): gcvT.
* Folinic acid => 5,10-Methenyltetrahydrofolate. ATP + Folinic acid + H+ <=> ADP + Orthophosphate + 5,10-Methenyltetrahydrofolate (R02301, EC 6.3.3.2). Catalysed by 5-formyltetrahydrofolate cyclo-ligase: L1P08_13940.
* 5,10-Methenyltetrahydrofolate => Tetrahydrofolate. 5'-Phosphoribosylglycinamide + 5,10-Methenyltetrahydrofolate + H2O <=> 5'-Phosphoribosyl-N-formylglycinamide + Tetrahydrofolate (R04326, EC 2.1.2.2). Catalysed by phosphoribosylglycinamide formyltransferase 1: purN (L1P08_04250).
* 10-Formyltetrahydrofolate => Tetrahydrofolate. 10-Formyltetrahydrofolate + H2O <=> Formate + Tetrahydrofolate (R00944, EC 3.5.1.10). Catalysed by formyltetrahydrofolate deformylase: purU (L1P08_08130).
* 10-Formyltetrahydrofolate => Tetrahydrofolate. L-Methionyl-tRNA + 10-Formyltetrahydrofolate <=> Tetrahydrofolate + N-Formylmethionyl-tRNA (R03940, EC 2.1.2.9). Catalysed by methionyl-tRNA formyltransferase: fmt (L1P08_09000).
* 10-Formyltetrahydrofolate <=> Tetrahydrofolate. 10-Formyltetrahydrofolate + 5'-Phosphoribosylglycinamide <=> Tetrahydrofolate + 5'-Phosphoribosyl-N-formylglycinamide (R04325, EC 2.1.2.2). Catalysed by phosphoribosylglycinamide formyltransferase 1: purN.
* 10-Formyltetrahydrofolate <=> Tetrahydrofolate. 10-Formyltetrahydrofolate + 1-(5'-Phosphoribosyl)-5-amino-4-imidazolecarboxamide <=> Tetrahydrofolate + 1-(5'-Phosphoribosyl)-5-formamido-4-imidazolecarboxamide (R04560, EC 2.1.2.3). Catalysed by phosphoribosylaminoimidazolecarboxamide formyltransferase / IMP cyclohydrolase: purH (L1P08_11690).
* Folate => Tetrahydrofolate. Tetrahydrofolate + 2 NAD+ <=> Folate + 2 NADH + 2 H+ (R00937, EC 1.5.1.3). Catalysed by dihydrofolate reductase: L1P08_01190.
* Folate => Tetrahydrofolate. Tetrahydrofolate + 2 NADP+ <=> Folate + 2 NADPH + 2 H+ (R00940, EC 1.5.1.3). Catalysed by dihydrofolate reductase: L1P08_01190.
* Folate <=> Dihydrofolate. Dihydrofolate + NAD+ <=> Folate + NADH + H+ (R02235, EC 1.5.1.3). Catalysed by dihydrofolate reductase: L1P08_01190.
* Folate <=> Dihydrofolate. Dihydrofolate + NADP+ <=> Folate + NADPH + H+ (R02236, EC 1.5.1.3). Catalysed by dihydrofolate reductase: L1P08_01190.

This pathway is One carbon pool by folate - Mariluticola halotolerans.
KEGG pathway mhar00670
Class: Metabolism > Metabolism of cofactors and vitamins

Modules complete in this genome:
* Glycine cleavage system (M00621)
